# Chromatin organisation > histone chaperone activities > histone chaperone (NAP)

Organism: Brassica oleracea
Source: MapMan bin assignment (PLAZA 5.0)

Genes assigned to this bin (8):
- BolC8t51818H
- BolC3t13966H
- BolC9t57701H
- BolC7t40663H
- BolC5t34069H
- BolC1t02117H
- BolC9t54366H
- BolC8t48653H

Identifier: 12.2.6
Parent bin: Chromatin organisation > histone chaperone activities
